One subsystem of Aliivibrio_finisterrensis_MAG_02__testmultiplegenomes_RAST_fbamodel_SEED_model (TheMEMOLab/SalmonMicrobialGenomeAtlas_SMGA), a genome-scale metabolic model of Aliivibrio finisterrensis: 9 reactions and 8 genes.
The model file names no subsystems; reactions are grouped by the subsystem or pathway that their identifiers have in BiGG, VMH, KEGG or MetaCyc, so a group may be only a fragment of its pathway.

- NADP + 5-Methyltetrahydrofolate ⇌ NADPH + H+ + 5-10-Methylenetetrahydrofolate in the cytosol_0. 5-methyltetrahydrofolate:NADP+ oxidoreductase (EC 1.5.1.20), encoded by Aliivibrio_finisterrensis_MAG_02__testmultiplegenomes.RAST.CDS.1947.
- NADP + 5-10-Methylenetetrahydrofolate ⇌ NADPH + 5-10-Methenyltetrahydrofolate in the cytosol_0. 5,10-methylenetetrahydrofolate:NADP+ oxidoreductase (EC 1.5.1.5), encoded by Aliivibrio_finisterrensis_MAG_02__testmultiplegenomes.RAST.CDS.4417.
- H2O + 5-10-Methenyltetrahydrofolate ⇌ H+ + 10-Formyltetrahydrofolate in the cytosol_0. 5,10-Methenyltetrahydrofolate 5-hydrolase(decyclizing) (EC 3.5.4.9), encoded by Aliivibrio_finisterrensis_MAG_02__testmultiplegenomes.RAST.CDS.4417.
- 2 H+ + Tetrahydrofolate + N-Formyl-GAR ⇌ H2O + 5-10-Methenyltetrahydrofolate + GAR in the cytosol_0. rxn03005 (EC 2.1.2.2), encoded by Aliivibrio_finisterrensis_MAG_02__testmultiplegenomes.RAST.CDS.3340.
- H2O + 5-10-Methenyltetrahydrofolate ⇌ H+ + 5-Formyltetrahydrofolate in the cytosol_0. S Aminomethyldihydrolipoylprotein 6S tetrahydrofolate aminomethyltransferase ammonia forming (EC 2.1.2.10), encoded by Aliivibrio_finisterrensis_MAG_02__testmultiplegenomes.RAST.CDS.3690 or Aliivibrio_finisterrensis_MAG_02__testmultiplegenomes.RAST.CDS.3001.
- ATP + 5-Formyltetrahydrofolate → ADP + Phosphate + 5-10-Methenyltetrahydrofolate in the cytosol_0. 5-Formyltetrahydrofolate cyclo-ligase (ADP-forming) (EC 6.3.3.2), encoded by Aliivibrio_finisterrensis_MAG_02__testmultiplegenomes.RAST.CDS.2126.
- ATP + Formate + Tetrahydrofolate → ADP + Phosphate + 10-Formyltetrahydrofolate in the cytosol_0. Formate:tetrahydrofolate ligase (ADP-forming) (EC 6.3.4.3), encoded by Aliivibrio_finisterrensis_MAG_02__testmultiplegenomes.RAST.CDS.1766.
- NADP + Tetrahydrofolate ⇌ NADPH + H+ + Dihydrofolate in the cytosol_0. 5,6,7,8-Tetrahydrofolate:NADP+ oxidoreductase (EC 1.5.1.3), encoded by Aliivibrio_finisterrensis_MAG_02__testmultiplegenomes.RAST.CDS.4889.
- NADP + Dihydrofolate ⇌ NADPH + H+ + Folate in the cytosol_0. Dihydrofolate:NADP+ oxidoreductase (EC 1.5.1.3), encoded by Aliivibrio_finisterrensis_MAG_02__testmultiplegenomes.RAST.CDS.4889.

Subsystem: One carbon pool by folate